FMN biosynthesis in Haloarchaeobius iranensis

Class: Cofactor biosynthesis. Proteins placed by automatic annotation (unreviewed entries).

Sub-pathway: FMN from riboflavin (CTP route)
Step 1 of 1: CTP-dependent riboflavin kinase (EC 2.7.1.161). Genes: SAMN05192554_10661 (A0A1G9VDW4)
  riboflavin + CTP = CDP + FMN + H(+) [RHEA:25021]
